GDP-alpha-D-mannose biosynthesis in Rhizoctonia solani AG-1 IA

Class: Nucleotide-sugar biosynthesis. Proteins placed by automatic annotation (unreviewed entries).

Sub-pathway: alpha-D-mannose 1-phosphate from D-fructose 6-phosphate
Step 1 of 2: mannose-6-phosphate isomerase (EC 5.3.1.8). Genes: AG1IA_06269 (L8WSC4)
  D-mannose 6-phosphate = D-fructose 6-phosphate [RHEA:12356]
Step 2 of 2: phosphomannomutase (EC 5.4.2.8). Genes: AG1IA_02425 (L8WZL1)
  alpha-D-mannose 1-phosphate = D-mannose 6-phosphate [RHEA:11140]
